Phosphotransferase system (PTS) - Thermomonas carbonis
KEGG pathway tcn02060
Organism: Thermomonas carbonis (Prokaryotes > Bacteria > other Gammaproteobacteria > Thermomonas)
The steps and any description are KEGG's general ones. This genome's genes are matched to them by orthology.
Class: Environmental Information Processing > Membrane transport

The phosphoenolpyruvate (PEP)-dependent phosphotransferase system (PTS) is a major mechanism used by bacteria for uptake of carbohydrates, particularly hexoses, hexitols, and disaccharides, where the source of energy is from PEP. The PTS consists of two general components, enzyme I (EI) and histidine phosphocarrier protein (HPr), and of membrane-bound sugar specific permeases (enzymes II). Each enzyme II (EII) complex consists of one or two hydrophobic integral membrane domains (domains C and D) and two hydrophilic domains (domains A and B). EII complexes may exist as distinct proteins or as a single multidomain protein. The PTS catalyzes the uptake of carbohydrates and their conversion into their respective phosphoesters during transport. There are four successive phosphoryl transfers in the PTS. Initial autophosphorylation of EI, using PEP as a substrate, is followed by transfer of the phosphoryl group from EI to HPr. EIIA catalyzes the self-phosphoryl transfer from HPr after which the phosphoryl group is transferred to histidine or cysteine residues of EIIB. The sugar is transported through the membrane-bound EIIC and is phosphorylated by the appropriate sugar-specific EIIB.

Interactions and regulation (reference wiring, genes placed by orthology)
* Key: -> activation, -| inhibition, => induced expression, =| repressed expression, --- binding, -+- dissociation, ..> indirect effect, -/- lost interaction, ... state change.
* ptsP -> H9L16_01480 [ptsH] (phosphorylation)
* H9L16_01480 [ptsH] -> H9L16_01475 [manXa] (phosphorylation)
* H9L16_01475 [manXa] is linked to D-Mannose 6-phosphate (relation type not given)
* D-Mannose is linked to H9L16_01475 [manXa] (relation type not given)

Genes
* ptsP (H9L16_01485): phosphoenolpyruvate--protein phosphotransferase [K08483; EC 2.7.3.9]
* H9L16_01480: HPr family phosphocarrier protein [K02784]
* H9L16_01475: PTS fructose IIA subunit family protein [K02793; EC 2.7.1.191]
